Protein ubiquitination in Penicillium nalgiovense

Class: Protein modification. Proteins placed by automatic annotation (unreviewed entries).

Other members. Genes: PENNAL_c0123G01620 (A0A1V6X4K4), PENNAL_c0071G10471 (A0A1V6XKE9), PENNAL_c0062G04288 (A0A1V6XQH6), PENNAL_c0059G02983 (A0A1V6XR80), PENNAL_c0056G04235 (A0A1V6XTF4), PENNAL_c0018G03882 (A0A1V6YKD5), PENNAL_c0015G11213 (A0A1V6YNG4), PENNAL_c0015G04561 (A0A1V6YP11), PENNAL_c0013G11248 (A0A1V6YQV8), PENNAL_c0008G02712 (A0A1V6YWJ9), PENNAL_c0006G01409 (A0A1V6Z003), PENNAL_c0004G06138 (A0A1V6Z484), PENNAL_c0001G09357 (A0A1V6Z9V6)
